# Cyanoamino acid metabolism - Priestia filamentosa
KEGG pathway beo00460
Organism: Priestia filamentosa (Prokaryotes > Bacteria > Bacilli > Priestia)
The steps and any description are KEGG's general ones. This genome's genes are matched to them by orthology.
Class: Metabolism > Metabolism of other amino acids

Reactions:
  alpha-Aminopropiononitrile => Alanine. alpha-Aminopropiononitrile + 2 H2O <=> Alanine + Ammonia (R03542, EC 3.5.5.1). Catalysed by nitrilase: BEH_12090.
  gamma-Amino-gamma-cyanobutanoate => Glutamate. gamma-Amino-gamma-cyanobutanoate + 2 H2O <=> Glutamate + Ammonia (R01887, EC 3.5.5.1). Catalysed by nitrilase: BEH_12090.
  L-Asparagine => L-Aspartate. L-Asparagine + H2O <=> L-Aspartate + Ammonia (R00485, EC 3.5.1.1). Catalysed by L-asparaginase: BEH_03075, BEH_18970, BEH_22645.
  3-Cyano-L-alanine => gamma-Glutamyl-beta-cyanoalanine. 3-Cyano-L-alanine + L-Glutamate <=> gamma-Glutamyl-beta-cyanoalanine + H2O (R03970, EC 2.3.2.2). Catalysed by gamma-glutamyltranspeptidase / glutathione hydrolase: BEH_07100, BEH_08475, BEH_15910, BEH_17250, BEH_26020.
  3-Aminopropiononitrile => gamma-Glutamyl-beta-aminopropiononitrile. 3-Aminopropiononitrile + L-Glutamate <=> gamma-Glutamyl-beta-aminopropiononitrile + H2O (R03971, EC 2.3.2.2). Catalysed by gamma-glutamyltranspeptidase / glutathione hydrolase: BEH_07100, BEH_08475, BEH_15910, BEH_17250, BEH_26020.
  Glycine <=> L-Serine. 5,10-Methylenetetrahydrofolate + Glycine + H2O <=> Tetrahydrofolate + L-Serine (R00945, EC 2.1.2.1). Catalysed by glycine hydroxymethyltransferase: BEH_23440.
